MapMan bin: Chromatin organisation > post-translational histone modification > histone lysine methylation > JmjC group histone demethylase activities > histone demethylase (KDM3)
Species: Helianthus annuus
Database: MapMan bin assignment (PLAZA 5.0)
Identifier: 12.3.3.8.1
Parent bin: Chromatin organisation > post-translational histone modification > histone lysine methylation > JmjC group histone demethylase activities

Genes assigned to this bin (17):
HanXRQChr15g0482601, HanXRQChr11g0353521, HanXRQChr15g0479571, HanXRQChr05g0131101, HanXRQChr15g0466861, HanXRQChr04g0124461, HanXRQChr16g0517201, HanXRQChr13g0392641, HanXRQChr02g0050391, HanXRQChr01g0006481, HanXRQChr14g0434421, HanXRQChr15g0479071, HanXRQChr11g0353511, HanXRQChr17g0552631, HanXRQChr05g0137691, HanXRQChr15g0482571, HanXRQChr12g0359621
